# Pantothenate and CoA biosynthesis - Paraburkholderia bryophila
KEGG pathway pbry00770
Organism: Paraburkholderia bryophila (Prokaryotes > Bacteria > Betaproteobacteria > Paraburkholderia)
Projected from a reference pathway through KEGG orthologs, so not all of it need apply to this organism.
Class: Metabolism > Metabolism of cofactors and vitamins

Pantothenate biosynthesis, valine/L-aspartate => pantothenate (module M00119, complete in this genome)
(1) L-Valine <=> 3-Methyl-2-oxobutanoic acid. L-Valine + 2-Oxoglutarate <=> 3-Methyl-2-oxobutanoic acid + L-Glutamate (R01214, EC 2.6.1.42). Catalysed by branched-chain amino acid aminotransferase: NDK50_17485.
(2) 3-Methyl-2-oxobutanoic acid => 2-Dehydropantoate. 5,10-Methylenetetrahydrofolate + 3-Methyl-2-oxobutanoic acid + H2O <=> Tetrahydrofolate + 2-Dehydropantoate (R01226, EC 2.1.2.11). Catalysed by 3-methyl-2-oxobutanoate hydroxymethyltransferase: panB (NDK50_02735), panB (NDK50_26350).
(3) 2-Dehydropantoate <=> (R)-Pantoate. (R)-Pantoate + NADP+ <=> 2-Dehydropantoate + NADPH + H+ (R02472, EC 1.1.1.169). Catalysed by 2-dehydropantoate 2-reductase: NDK50_14230, panE (NDK50_24505), NDK50_28190, NDK50_32765.
(4) New starting compound: L-Aspartate => beta-Alanine. L-Aspartate <=> beta-Alanine + CO2 (R00489, EC 4.1.1.11). Catalysed by aspartate 1-decarboxylase: NDK50_04000.
(5) (R)-Pantoate + beta-Alanine => Pantothenate. ATP + (R)-Pantoate + beta-Alanine <=> AMP + Diphosphate + Pantothenate (R02473, EC 6.3.2.1). Catalysed by pantoate--beta-alanine ligase: panC (NDK50_04005).

Coenzyme A biosynthesis, pantothenate => CoA (module M00120, complete in this genome)
(1) Pantothenate => D-4'-Phosphopantothenate. ATP + Pantothenate <=> ADP + D-4'-Phosphopantothenate (R03018, EC 2.7.1.33). Catalysed by type III pantothenate kinase: NDK50_01345.
(2) D-4'-Phosphopantothenate => (R)-4'-Phosphopantothenoyl-L-cysteine. CTP + D-4'-Phosphopantothenate + L-Cysteine <=> CMP + Diphosphate + (R)-4'-Phosphopantothenoyl-L-cysteine (R04231, EC 6.3.2.5). Catalysed by phosphopantothenoylcysteine decarboxylase / phosphopantothenate---cysteine ligase: coaBC (NDK50_16895).
(3) (R)-4'-Phosphopantothenoyl-L-cysteine => Pantetheine 4'-phosphate. (R)-4'-Phosphopantothenoyl-L-cysteine <=> Pantetheine 4'-phosphate + CO2 (R03269, EC 4.1.1.36). Catalysed by phosphopantothenoylcysteine decarboxylase / phosphopantothenate---cysteine ligase: coaBC.
(4) Pantetheine 4'-phosphate <=> Dephospho-CoA. ATP + Pantetheine 4'-phosphate <=> Diphosphate + Dephospho-CoA (R03035, EC 2.7.7.3). Catalysed by pantetheine-phosphate adenylyltransferase: coaD (NDK50_01855).
(5) Dephospho-CoA => CoA. ATP + Dephospho-CoA <=> ADP + CoA (R00130, EC 2.7.1.24). Catalysed by dephospho-CoA kinase: coaE (NDK50_18475).

Pyrimidine degradation, uracil => beta-alanine, thymine => 3-aminoisobutanoate (module M00046, complete in this genome)
(1) Uracil <=> 5,6-Dihydrouracil. 5,6-Dihydrouracil + NAD+ <=> Uracil + NADH + H+ (R00977, EC 1.3.1.1). Catalysed by dihydropyrimidine dehydrogenase (NAD+) subunit PreT: NDK50_13935; dihydropyrimidine dehydrogenase (NAD+) subunit PreA: preA (NDK50_13930).
(2) 5,6-Dihydrouracil => 3-Ureidopropionate. 5,6-Dihydrouracil + H2O <=> 3-Ureidopropionate (R02269, EC 3.5.2.2). Catalysed by dihydropyrimidinase: hydA (NDK50_13920).
(3) 3-Ureidopropionate => beta-Alanine. 3-Ureidopropionate + H2O <=> beta-Alanine + CO2 + Ammonia (R00905, EC 3.5.1.6). Catalysed by beta-ureidopropionase / N-carbamoyl-L-amino-acid hydrolase: NDK50_13940, NDK50_34360.
(4) New starting compound: Thymine => (R)-5,6-Dihydrothymine. (R)-5,6-Dihydrothymine + NAD+ <=> Thymine + NADH + H+ (R11026, EC 1.3.1.1). Catalysed by dihydropyrimidine dehydrogenase (NAD+) subunit PreT: NDK50_13935; dihydropyrimidine dehydrogenase (NAD+) subunit PreA: preA.
(5) (R)-5,6-Dihydrothymine => (R)-3-Ureidoisobutyrate. (R)-5,6-Dihydrothymine + H2O <=> (R)-3-Ureidoisobutyrate (R03055, EC 3.5.2.2). Catalysed by dihydropyrimidinase: hydA.
(6) (R)-3-Ureidoisobutyrate => (R)-3-Amino-2-methylpropanoate. (R)-3-Ureidoisobutyrate + H2O <=> (R)-3-Amino-2-methylpropanoate + CO2 + Ammonia (R04666, EC 3.5.1.6). Catalysed by beta-ureidopropionase / N-carbamoyl-L-amino-acid hydrolase: NDK50_13940, NDK50_34360.

Further reactions
  3-Aminopropanal => beta-Alanine. 3-Aminopropanal + NAD+ + H2O <=> beta-Alanine + NADH + H+ (R00904, EC 1.2.1.3). Catalysed by aldehyde dehydrogenase (NAD+): NDK50_04420, NDK50_05845, NDK50_06445, NDK50_32770, NDK50_33480, NDK50_33660.
  CoA + Apo-[acyl-carrier protein] => Acyl-carrier protein + Adenosine 3',5'-bisphosphate. CoA + Apo-[acyl-carrier protein] <=> Adenosine 3',5'-bisphosphate + Acyl-carrier protein (R01625, EC 2.7.8.-). Catalysed by 4'-phosphopantetheinyl transferase: NDK50_23100.
  Pyruvate => (S)-2-Acetolactate. (S)-2-Acetolactate + CO2 <=> 2 Pyruvate (R00226, EC 2.2.1.6). Catalysed by acetolactate synthase I/II/III large subunit: NDK50_04880, NDK50_05250, NDK50_20730, NDK50_21555; acetolactate synthase I/III small subunit: ilvN (NDK50_05255).
  (S)-2-Acetolactate => (R)-2,3-Dihydroxy-3-methylbutanoate. (R)-2,3-Dihydroxy-3-methylbutanoate + NADP+ <=> (S)-2-Acetolactate + NADPH + H+ (R04439, EC 1.1.1.86). Catalysed by ketol-acid reductoisomerase: ilvC (NDK50_05260).
  (R)-2,3-Dihydroxy-3-methylbutanoate => 3-Methyl-2-oxobutanoic acid. (R)-2,3-Dihydroxy-3-methylbutanoate <=> 3-Methyl-2-oxobutanoic acid + H2O (R04441, EC 4.2.1.9). Catalysed by dihydroxy-acid dehydratase: ilvD (NDK50_03885), ilvD (NDK50_27780), ilvD (NDK50_31525), NDK50_36180.
  Pantetheine => Pantetheine 4'-phosphate. ATP + Pantetheine <=> ADP + Pantetheine 4'-phosphate (R02971, EC 2.7.1.33). Catalysed by type III pantothenate kinase: NDK50_01345.
  N-((R)-Pantothenoyl)-L-cysteine => (R)-4'-Phosphopantothenoyl-L-cysteine. ATP + N-((R)-Pantothenoyl)-L-cysteine <=> ADP + (R)-4'-Phosphopantothenoyl-L-cysteine (R04391, EC 2.7.1.33). Catalysed by type III pantothenate kinase: NDK50_01345.

Modules complete in this genome
  Valine/isoleucine biosynthesis, pyruvate => valine / 2-oxobutanoate => isoleucine (M00019)
  Pyrimidine degradation, uracil => beta-alanine, thymine => 3-aminoisobutanoate (M00046)
  Pantothenate biosynthesis, valine/L-aspartate => pantothenate (M00119)
  Coenzyme A biosynthesis, pantothenate => CoA (M00120)
